Protein lipoylation via endogenous pathway in Adineta steineri

Class: Protein modification. Proteins placed by automatic annotation (unreviewed entries).

Sub-pathway: protein N(6)-(lipoyl)lysine from octanoyl-[acyl-carrier-protein]
Step 1 of 2: lipoyl(octanoyl) transferase (EC 2.3.1.181). Genes: QVE165_LOCUS43769 (A0A814UJD4), QVE165_LOCUS42847 (A0A815SGY8)
  octanoyl-[ACP] + L-lysyl-[protein] = N(6)-octanoyl-L-lysyl-[protein] + holo-[ACP] + H(+) [RHEA:17665]
Step 2 of 2: lipoyl synthase (EC 2.8.1.8). Genes: QVE165_LOCUS8642 (A0A813YJ11), QVE165_LOCUS8829 (A0A813YT32)
  [[Fe-S] cluster scaffold protein carrying a second [4Fe-4S](2+) cluster] + N(6)-octanoyl-L-lysyl-[protein] + 2 oxidized [2Fe-2S]-[ferredoxin] + 2 S-adenosyl-L-methionine + 4 H(+) = [[Fe-S] cluster scaffold protein] + N(6)-[(R)-dihydrolipoyl]-L-lysyl-[protein] + 4 Fe(3+) + 2 hydrogen sulfide + 2 5'-deoxyadenosine + 2 L-methionine + 2 reduced [2Fe-2S]-[ferredoxin] [RHEA:16585]
